One subsystem of 16bestgem Heterosigma akashiwo, a genome-scale metabolic model of Heterosigma akashiwo: 3 reactions and 7 genes.

- α-D-glucose 6-phosphate <=> β-D-fructofuranose 6-phosphate in the cytosol. beta-D-Glucose 6-phosphate ketol-isomerase, encoded by (H_akashiwo_Contig32_69_6) or (H_akashiwo_Contig500_5_1) or (H_akashiwo_Contig444_10_1).
- D-mannopyranose 6-phosphate <=> β-D-fructofuranose 6-phosphate in the cytosol. D-mannose-6-phosphate aldose-ketose-isomerase, encoded by H_akashiwo_Contig2564_4_1.
- α-D-mannose 1-phosphate <=> D-mannopyranose 6-phosphate in the cytosol. D-Mannose 6-phosphate 1,6-phosphomutase, encoded by (H_akashiwo_Contig1781_1_1 and H_akashiwo_Contig1502_5_1) or (H_akashiwo_Contig28_61_1).

Subsystem: GDP-mannose biosynthesis